IGLV3-27
Organism: Homo sapiens
Evidence: text mining, prediction, high-throughput screens or automatic expansion of pathway diagrams; not curated as such by hand
Identifier: P01718
Protein name: Immunoglobulin lambda variable 3-27

Text-mined or predicted regulation:
- Transcription factors without a cited paper, each regulates transcription of IGLV3-27: CTCF, EGR1, ZNF263 [PAZAR, DoRothEA confidence D]; ZNF589 [ReMap, DoRothEA confidence D]

Intercellular roles and location: cell surface, ecm, extracellular, plasma membrane, secreted